Terpenoid backbone biosynthesis - Herbaspirillum frisingense
KEGG pathway hfr00900
Organism: Herbaspirillum frisingense (Prokaryotes > Bacteria > Betaproteobacteria > Herbaspirillum)
Derived from the reference map by orthology, which does not show that the pathway is active here.
Class: Metabolism > Metabolism of terpenoids and polyketides

Terpenoids, also known as isoprenoids, are a large class of natural products consisting of isoprene (C5) units. There are two biosynthetic pathways, the mevalonate pathway and the non-mevalonate pathway or the MEP/DOXP pathway, for the terpenoid building blocks: isopentenyl diphosphate (IPP) and dimethylallyl diphosphate (DMAPP). The action of prenyltransferases then generates higher-order building blocks: geranyl diphosphate (GPP), farsenyl diphosphate (FPP), and geranylgeranyl diphosphate (GGPP), which are the precursors of monoterpenoids (C10), sesquiterpenoids (C15), and diterpenoids (C20), respectively. Condensation of these building blocks gives rise to the precursors of sterols (C30) and carotenoids (C40). The MEP/DOXP pathway is absent in higher animals and fungi, but in green plants the MEP/DOXP and mevalonate pathways co-exist in separate cellular compartments. The MEP/DOXP pathway, operating in the plastids, is responsible for the formation of essential oil monoterpenes and linalyl acetate, some sesquiterpenes, diterpenes, and carotenoids and phytol. The mevalonate pathway, operating in the cytosol, gives rise to triterpenes, sterols, and most sesquiterpenes.

## C5 isoprenoid biosynthesis, non-mevalonate pathway (module M00096, partly present)
1) D-Glyceraldehyde 3-phosphate + Pyruvate <=> 1-Deoxy-D-xylulose 5-phosphate. Pyruvate + D-Glyceraldehyde 3-phosphate <=> 1-Deoxy-D-xylulose 5-phosphate + CO2 (R05636, EC 2.2.1.7). Catalysed by 1-deoxy-D-xylulose-5-phosphate synthase: dxs (G5S34_20905).
2) 1-Deoxy-D-xylulose 5-phosphate => 2-C-Methyl-D-erythritol 4-phosphate. 2-C-Methyl-D-erythritol 4-phosphate + NADP+ <=> 1-Deoxy-D-xylulose 5-phosphate + NADPH + H+ (R05688, EC 1.1.1.267). Catalysed by 1-deoxy-D-xylulose-5-phosphate reductoisomerase: G5S34_11895.
3) 2-C-Methyl-D-erythritol 4-phosphate => 4-(Cytidine 5'-diphospho)-2-C-methyl-D-erythritol. 2-C-Methyl-D-erythritol 4-phosphate + CTP <=> 4-(Cytidine 5'-diphospho)-2-C-methyl-D-erythritol + Diphosphate (R05633, EC 2.7.7.60). Catalysed by 2-C-methyl-D-erythritol 4-phosphate cytidylyltransferase: G5S34_16155.
4) 4-(Cytidine 5'-diphospho)-2-C-methyl-D-erythritol => 2-Phospho-4-(cytidine 5'-diphospho)-2-C-methyl-D-erythritol. 4-(Cytidine 5'-diphospho)-2-C-methyl-D-erythritol + ATP <=> 2-Phospho-4-(cytidine 5'-diphospho)-2-C-methyl-D-erythritol + ADP (R05634, EC 2.7.1.148). Catalysed by 4-diphosphocytidyl-2-C-methyl-D-erythritol kinase: ispE (G5S34_21355).
5) 2-Phospho-4-(cytidine 5'-diphospho)-2-C-methyl-D-erythritol => 2-C-Methyl-D-erythritol 2,4-cyclodiphosphate. 2-Phospho-4-(cytidine 5'-diphospho)-2-C-methyl-D-erythritol <=> 2-C-Methyl-D-erythritol 2,4-cyclodiphosphate + CMP (R05637, EC 4.6.1.12). Catalysed by 2-C-methyl-D-erythritol 2,4-cyclodiphosphate synthase: G5S34_16160.
6) 2-C-Methyl-D-erythritol 2,4-cyclodiphosphate => 1-Hydroxy-2-methyl-2-butenyl 4-diphosphate. Reaction R08689 or R10859. No gene is listed for this step.
7) 1-Hydroxy-2-methyl-2-butenyl 4-diphosphate => Isopentenyl diphosphate. 1-Hydroxy-2-methyl-2-butenyl 4-diphosphate + 2 Reduced ferredoxin + 2 H+ <=> Isopentenyl diphosphate + 2 Oxidized ferredoxin + H2O (R05884, EC 1.17.7.4). Catalysed by 4-hydroxy-3-methylbut-2-en-1-yl diphosphate reductase: ispH (G5S34_06060).
8) Isopentenyl diphosphate <=> Dimethylallyl diphosphate. Reaction R01123. No gene is listed for this step.

## C10-C20 isoprenoid biosynthesis, bacteria (module M00364, partly present)
1) Dimethylallyl diphosphate + Isopentenyl diphosphate => Geranyl diphosphate. Dimethylallyl diphosphate + Isopentenyl diphosphate <=> Diphosphate + Geranyl diphosphate (R01658, EC 2.5.1.1). Catalysed by farnesyl diphosphate synthase: G5S34_20910.
2) Geranyl diphosphate + Isopentenyl diphosphate => trans,trans-Farnesyl diphosphate. Geranyl diphosphate + Isopentenyl diphosphate <=> Diphosphate + trans,trans-Farnesyl diphosphate (R02003, EC 2.5.1.10). Catalysed by farnesyl diphosphate synthase: G5S34_20910.
3) trans,trans-Farnesyl diphosphate + Isopentenyl diphosphate => Geranylgeranyl diphosphate. Reaction R02061. No gene is listed for this step.

## Further reactions
Acetyl-CoA <=> Acetoacetyl-CoA. 2 Acetyl-CoA <=> CoA + Acetoacetyl-CoA (R00238, EC 2.3.1.9). Catalysed by acetyl-CoA C-acetyltransferase: G5S34_01035, G5S34_18525, G5S34_20850, G5S34_21760.
trans-Anhydromevalonate 5-phosphate => Isopentenyl phosphate. trans-Anhydromevalonate 5-phosphate <=> Isopentenyl phosphate + CO2 (R12895, EC 4.1.1.126). Catalysed by flavin prenyltransferase: G5S34_21575.
1-Hydroxy-2-methyl-2-butenyl 4-diphosphate => Dimethylallyl diphosphate. Dimethylallyl diphosphate + 2 Oxidized ferredoxin + H2O <=> 1-Hydroxy-2-methyl-2-butenyl 4-diphosphate + 2 Reduced ferredoxin + 2 H+ (R08210, EC 1.17.7.4). Catalysed by 4-hydroxy-3-methylbut-2-en-1-yl diphosphate reductase: ispH.
trans,trans-Farnesyl diphosphate => di-trans,poly-cis-Undecaprenyl diphosphate. trans,trans-Farnesyl diphosphate + 8 Isopentenyl diphosphate <=> di-trans,poly-cis-Undecaprenyl diphosphate + 8 Diphosphate (R06447, EC 2.5.1.31). Catalysed by undecaprenyl diphosphate synthase: uppS (G5S34_11885).
trans,trans-Farnesyl diphosphate => all-trans-Octaprenyl diphosphate. trans,trans-Farnesyl diphosphate + 5 Isopentenyl diphosphate <=> all-trans-Octaprenyl diphosphate + 5 Diphosphate (R09248, EC 2.5.1.90). Catalysed by octaprenyl-diphosphate synthase: ispB (G5S34_01730).
S-Farnesyl protein => Protein C-terminal S-farnesyl-L-cysteine. S-Farnesyl protein + H2O <=> Protein C-terminal S-farnesyl-L-cysteine + Peptide (R09845, EC 3.4.24.84). Catalysed by STE24 endopeptidase: G5S34_07520.
